# Secondary metabolism > phenolics > flavonoid biosynthesis > flavonols > flavonol synthase

Organism: Glycine max
Source: MapMan bin assignment (PLAZA 5.0)

Genes assigned to this bin (4):
FLS1, Glyma.14G163302, LOC100810937, LOC100816829

Identifier: 9.2.2.6.1
Parent bin: Secondary metabolism > phenolics > flavonoid biosynthesis > flavonols
